Activation of pre-replication complex

Organism: Theobroma cacao
Source: Plant Reactome R-TCA-9645850

Inferred computationally, by protein orthology, from the curated rice pathway; names of forms and residue numbers follow that pathway's proteins.

Parent pathway: G1/S transition

Steps in order:

Reaction 1: Association of TOPBP1 with CDC45
Inputs: TCM_002873 + TOPBP1
Outputs: TOPBP1:CDC45
Location: nucleoplasm
Where:
  TOPBP1 = any of TCM_004783, TCM_035208
  TOPBP1:CDC45 = complex of TCM_002873, TOPBP1
Followed by: step 2

Reaction 2: Recruitment of CDC45
Inputs: MCM10:active pre-RC + TOPBP1:CDC45 [nucleoplasm]
Outputs: MCM10:active pre-RC:CDC45:TOPBP1 [nucleoplasm]
Where:
  MCM10:active pre-RC = complex of MCM2-7, origin of replication, TCM_006631, ORC1-6
  MCM2-7 = complex of TCM_003529, TCM_029512, TCM_006817, TCM_047088, TCM_005965, TCM_004805
  ORC1-6 = complex of TCM_040678, TCM_021969, TCM_025562, TCM_024253, TCM_005313, Homologues of ORC6
  Homologues of ORC6 = any of TCM_013992, TCM_011759
  MCM10:active pre-RC:CDC45:TOPBP1 = complex of TOPBP1:CDC45, MCM10:active pre-RC
Followed by: step 3

Reaction 3: Association of RPA proteins with Pre-RC at origin
Inputs: MCM10:active pre-RC:CDC45:TOPBP1 + RPA-B + RPA-C
Outputs: MCM10:active pre-RC:CDC45:TOPBP1:RPA-BC
Location: nucleoplasm
Where:
  RPA-B = complex of TCM_014274, Homologues of RPA2A, TCM_022614
  Homologues of RPA2A = any of TCM_036807, TCM_039204
  RPA-C = complex of TCM_022614, Ghost homologue of RPA1C, TCM_036807
  MCM10:active pre-RC:CDC45:TOPBP1:RPA-BC = complex of MCM10:active pre-RC:CDC45:TOPBP1, RPA-B, RPA-C
Followed by: step 5, step 4

Reaction 4: Binding of DNA polymerase epsilon at origin
Inputs: origin of replication + POLE
Outputs: POLE:origin complex
Location: nucleoplasm
Activated by: MCM10:active pre-RC:CDC45:TOPBP1:RPA-BC
Where:
  POLE = complex of Ghost homologue of POLE1, TCM_013360
  POLE:origin complex = complex of POLE, origin of replication
Followed by: step 5

Reaction 5: Binding of DNA polymerase alpha:primase at origin
Inputs: DNA polymerase alpha:primase + POLE:origin complex
Outputs: DNA polymerase alpha:primase:POLE:origin complex
Location: nucleoplasm
Where:
  DNA polymerase alpha:primase = complex of TCM_000647, TCM_010761, TCM_008656, Ghost homologue of POLA4
  DNA polymerase alpha:primase:POLE:origin complex = complex of TCM_000647, TCM_010761, TCM_008656, Ghost homologue of POLA4, 2 Ghost homologue of POLE1, Ghost homologue of POLE2, TCM_013360, origin of replication
Leads on, in another pathway, to: Synthesis of 6-10 nucelotide RNA primer at origin (in DNA replication Initiation)

Reaction 6: Displacement of CDC6 from pre-replication complex
Inputs: Pre-RC
Outputs: Origin:ORC:MCM2-7 + TCM_041648
Location: nucleoplasm
Where:
  Pre-RC = complex of 2 MCM2-7, ORC1-6, TCM_041648
  Origin:ORC:MCM2-7 = complex of 2 MCM2-7, Origin of replication:ORC1-6
  Origin of replication:ORC1-6 = complex of ORC1-6, origin of replication
Followed by: step 7

Reaction 7: Association of MCM10 with pre-replication complex
Inputs: Origin:ORC:MCM2-7 [nucleoplasm] + TCM_006631 [nucleoplasm]
Outputs: MCM10:active pre-RC

Genes (26): TCM_000647, TCM_002873, TCM_003529, TCM_004783, TCM_004805, TCM_005313, TCM_005965, TCM_006631, TCM_006817, TCM_008656, TCM_010761, TCM_011759, TCM_013360, TCM_013992, TCM_014274, TCM_021969, TCM_022614, TCM_024253, TCM_025562, TCM_029512, TCM_035208, TCM_036807, TCM_039204, TCM_040678, TCM_041648, TCM_047088